Organism: Ananas comosus
Source: MapMan bin assignment (PLAZA 5.0)

Genes assigned to this bin (5):
Aco011839 Aco022781 LOC109703569 Aco009028 LOC109707923

MapMan bin: Chromatin organisation > nucleosome remodeling > SWI/SNF chromatin remodeling complexes > BAF-type modules > component BRD
Identifier: 12.4.1.2.2
Parent bin: Chromatin organisation > nucleosome remodeling > SWI/SNF chromatin remodeling complexes > BAF-type modules
